Staphylococcus xylosus TMW 2.1521

Carbohydrate-active enzymes of this genome, by CAZy family (locus or protein name [GenBank protein]).
Taxonomy ID: 1288
Lineage: cellular organisms; Bacteria; Bacillati; Bacillota; Bacilli; Caryophanales; Staphylococcaceae; Staphylococcus
Glycoside Hydrolases (GH) in 22 proteins; GlycosylTransferases (GT) in 29 proteins; Carbohydrate Esterases (CE) in 2 proteins; Carbohydrate-Binding Modules (CBM) in 5 proteins

GH1
  A2I71_02940 [UTB97004.1]
  A2I71_00660 [UTB96571.1]
GH2
  A2I71_02550 [UTB96929.1]
  A2I71_00775 [UTB96594.1]
GH3
  A2I71_02555 [UTB96930.1]
GH4
  A2I71_12995 [UTB98863.1]
GH13
  A2I71_12410 [UTB98754.1]
  A2I71_06905 [UTB97717.1]
GH25
  A2I71_12955 [UTB98855.1]
GH32
  A2I71_04730 [UTB97339.1]
GH73
  A2I71_09220 [UTB98165.1]
  A2I71_03520 [UTB97115.1]
  A2I71_13575 [UTB99046.1]
  A2I71_05640 [UTB97482.1]
GH120
  A2I71_00130 [UTB96474.1]
GH170
  A2I71_03480 [UTB97108.1]
GHnc
  A2I71_04470 [UTB97292.1]
  A2I71_00930 [UTB96621.1]
  A2I71_02880 [UTB96993.1]
  A2I71_09950 [UTB98306.1]
  A2I71_00935 [UTB96622.1]
  A2I71_02070 [UTB96840.1]
GT1
  A2I71_00090 [UTB96469.1]
GT2
  A2I71_08735 [UTB98069.1]
  A2I71_11115 [UTB98527.1]
  A2I71_02255 [UTB96874.1]
  A2I71_11835 [UTB98664.1]
  A2I71_11840 [UTB98665.1]
  A2I71_10790 [UTB98463.1]
  A2I71_00835 [UTB96605.1]
  A2I71_09860 [UTB98289.1]
  A2I71_13445 [UTB99041.1]
  A2I71_01460 [UTB96722.1]
  A2I71_00615 [UTB96563.1]
GT4
  A2I71_07105 [UTB97753.1]
  A2I71_07600 [UTB97848.1]
  A2I71_03190 [UTB97052.1]
  A2I71_13915 [UTB99113.1]
  A2I71_13675 [UTB99064.1]
GT8
  A2I71_13680 [UTB99065.1]
GT26
  A2I71_11135 [UTB98531.1]
GT28
  A2I71_07280 [UTB97787.1]
  A2I71_09405 [UTB98198.1]
GT51
  A2I71_05840 [UTB97520.1]
  A2I71_05090 [UTB97410.1]
  A2I71_07145 [UTB97761.1]
GT119
  A2I71_04520 [UTB97302.1]
  A2I71_05370 [UTB97438.1]
  A2I71_08915 [UTB98104.1]
  A2I71_13210 [UTB98902.1]
GTnc
  A2I71_11895 [UTB98676.1]
CE9
  A2I71_10805 [UTB98466.1]
CEnc
  A2I71_11850 [UTB98667.1]
CBM50
  A2I71_07005 [UTB97735.1]
CBM50+CBM50
  A2I71_10540 [UTB98415.1]
  A2I71_11010 [UTB98506.1]
CBM50+CBM50+CBM50
  A2I71_12465 [UTB98763.1]
  A2I71_12910 [UTB98846.1]